LPS lipid A biosynthesis in Croceitalea dokdonensis DOKDO 023

Class: Bacterial outer membrane biogenesis. Proteins placed by automatic annotation (unreviewed entries).

Member: UDP-3-O-(3-hydroxymyristoyl)glucosamine N-acyltransferase (EC 2.3.1.191). Genes: lpxD (I595_237, A0A0P7AX35)
  a UDP-3-O-[(3R)-3-hydroxyacyl]-alpha-D-glucosamine + a (3R)-hydroxyacyl-[ACP] = a UDP-2-N,3-O-bis[(3R)-3-hydroxyacyl]-alpha-D-glucosamine + holo-[ACP] + H(+) [RHEA:53836]
